# Bradi3g01483 targets (part 2 of 3)

Organism: Brachypodium distachyon
Source: PlantRegMap
Method: promoter scan with the factor's binding motif, no further support

Genes with the motif in their promoter, continued:
Bradi2g14240, Bradi2g14320, Bradi2g14350, Bradi2g14360, Bradi2g14365, Bradi2g14375, Bradi2g14400, Bradi2g14445, Bradi2g14450, Bradi2g14480, Bradi2g14492, Bradi2g14510, Bradi2g14590, Bradi2g14665, Bradi2g14690, Bradi2g14700, Bradi2g14710, Bradi2g14720, Bradi2g14740, Bradi2g14750, Bradi2g14940, Bradi2g14960, Bradi2g14970, Bradi2g15300, Bradi2g15410,
Bradi2g15460, Bradi2g15490, Bradi2g15540, Bradi2g15550, Bradi2g15710, Bradi2g15751, Bradi2g15840, Bradi2g15983, Bradi2g15990, Bradi2g15995, Bradi2g16030, Bradi2g16070, Bradi2g16175, Bradi2g16261, Bradi2g16290, Bradi2g16337, Bradi2g16388, Bradi2g16467, Bradi2g16480, Bradi2g16490, Bradi2g16537, Bradi2g16666, Bradi2g16900, Bradi2g16950, Bradi2g17000,
Bradi2g17010, Bradi2g17050, Bradi2g17054, Bradi2g17067, Bradi2g17095, Bradi2g17183, Bradi2g17200, Bradi2g17210, Bradi2g17290, Bradi2g17330, Bradi2g17371, Bradi2g17400, Bradi2g17451, Bradi2g17465, Bradi2g17580, Bradi2g17646, Bradi2g17730, Bradi2g17768, Bradi2g17860, Bradi2g17864, Bradi2g17868, Bradi2g17872, Bradi2g17906, Bradi2g17911, Bradi2g17932,
Bradi2g17941, Bradi2g17947, Bradi2g17967, Bradi2g18040, Bradi2g18070, Bradi2g18125, Bradi2g18160, Bradi2g18232, Bradi2g18330, Bradi2g18440, Bradi2g18452, Bradi2g18453, Bradi2g18640, Bradi2g18700, Bradi2g18710, Bradi2g18790, Bradi2g18997, Bradi2g19010, Bradi2g19020, Bradi2g19100, Bradi2g19118, Bradi2g19130, Bradi2g19221, Bradi2g19270, Bradi2g19572,
Bradi2g19764, Bradi2g19800, Bradi2g19805, Bradi2g19895, Bradi2g19950, Bradi2g19960, Bradi2g19970, Bradi2g20141, Bradi2g20150, Bradi2g20160, Bradi2g20230, Bradi2g20480, Bradi2g20510, Bradi2g20580, Bradi2g20590, Bradi2g20630, Bradi2g20640, Bradi2g20670, Bradi2g20726, Bradi2g20732, Bradi2g20871, Bradi2g20890, Bradi2g20947, Bradi2g21010, Bradi2g21040,
Bradi2g21060, Bradi2g21067, Bradi2g21139, Bradi2g21155, Bradi2g21264, Bradi2g21270, Bradi2g21300, Bradi2g21396, Bradi2g21490, Bradi2g21750, Bradi2g21860, Bradi2g21876, Bradi2g21918, Bradi2g21960, Bradi2g21980, Bradi2g22040, Bradi2g22150, Bradi2g22170, Bradi2g22227, Bradi2g22250, Bradi2g22360, Bradi2g22440, Bradi2g22500, Bradi2g22535, Bradi2g22540,
Bradi2g22571, Bradi2g22581, Bradi2g22585, Bradi2g22592, Bradi2g22596, Bradi2g22600, Bradi2g22740, Bradi2g22770, Bradi2g22787, Bradi2g22825, Bradi2g22831, Bradi2g22880, Bradi2g23040, Bradi2g23138, Bradi2g23175, Bradi2g23178, Bradi2g23193, Bradi2g23230, Bradi2g23350, Bradi2g23373, Bradi2g23435, Bradi2g23450, Bradi2g23637, Bradi2g23839, Bradi2g23882,
Bradi2g23912, Bradi2g23996, Bradi2g24113, Bradi2g24140, Bradi2g24150, Bradi2g24323, Bradi2g24440, Bradi2g24670, Bradi2g24734, Bradi2g24806, Bradi2g24850, Bradi2g24860, Bradi2g24896, Bradi2g24901, Bradi2g24975, Bradi2g24998, Bradi2g25010, Bradi2g25070, Bradi2g25114, Bradi2g25120, Bradi2g25130, Bradi2g25150, Bradi2g25210, Bradi2g25345, Bradi2g25386,
Bradi2g25465, Bradi2g25566, Bradi2g25640, Bradi2g25646, Bradi2g25700, Bradi2g25720, Bradi2g25745, Bradi2g25790, Bradi2g26010, Bradi2g26018, Bradi2g26040, Bradi2g26045, Bradi2g26145, Bradi2g26170, Bradi2g26277, Bradi2g26355, Bradi2g26360, Bradi2g26362, Bradi2g26386, Bradi2g26397, Bradi2g26406, Bradi2g26515, Bradi2g26530, Bradi2g26556, Bradi2g26563,
Bradi2g26566, Bradi2g26645, Bradi2g26807, Bradi2g26830, Bradi2g26915, Bradi2g26950, Bradi2g27087, Bradi2g27110, Bradi2g27174, Bradi2g27176, Bradi2g27267, Bradi2g27360, Bradi2g27365, Bradi2g27370, Bradi2g27406, Bradi2g27640, Bradi2g27720, Bradi2g27752, Bradi2g27778, Bradi2g27862, Bradi2g27900, Bradi2g27943, Bradi2g27948, Bradi2g28007, Bradi2g28133,
Bradi2g28137, Bradi2g28143, Bradi2g28165, Bradi2g28212, Bradi2g28400, Bradi2g28427, Bradi2g28430, Bradi2g28434, Bradi2g28781, Bradi2g29010, Bradi2g29149, Bradi2g30470, Bradi2g30475, Bradi2g30500, Bradi2g30625, Bradi2g31080, Bradi2g31083, Bradi2g31180, Bradi2g31500, Bradi2g31710, Bradi2g31735, Bradi2g31796, Bradi2g31800, Bradi2g31806, Bradi2g31810,
Bradi2g31830, Bradi2g31880, Bradi2g31900, Bradi2g31920, Bradi2g31973, Bradi2g31985, Bradi2g32062, Bradi2g32225, Bradi2g32240, Bradi2g32250, Bradi2g32587, Bradi2g32620, Bradi2g32920, Bradi2g32940, Bradi2g32981, Bradi2g32990, Bradi2g33037, Bradi2g33055, Bradi2g33060, Bradi2g33136, Bradi2g33263, Bradi2g33275, Bradi2g33277, Bradi2g33280, Bradi2g33340,
Bradi2g33399, Bradi2g33508, Bradi2g33570, Bradi2g33640, Bradi2g33660, Bradi2g33663, Bradi2g33686, Bradi2g33960, Bradi2g34020, Bradi2g34102, Bradi2g34110, Bradi2g34210, Bradi2g34280, Bradi2g34413, Bradi2g34610, Bradi2g34626, Bradi2g34800, Bradi2g34827, Bradi2g34829, Bradi2g34876, Bradi2g35057, Bradi2g35070, Bradi2g35090, Bradi2g35100, Bradi2g35140,
Bradi2g35401, Bradi2g35463, Bradi2g35510, Bradi2g35547, Bradi2g35578, Bradi2g35635, Bradi2g35671, Bradi2g35703, Bradi2g35720, Bradi2g35721, Bradi2g35726, Bradi2g35747, Bradi2g35750, Bradi2g35820, Bradi2g35870, Bradi2g35907, Bradi2g35918, Bradi2g35940, Bradi2g36000, Bradi2g36067, Bradi2g36237, Bradi2g36370, Bradi2g36410, Bradi2g36417, Bradi2g36521,
Bradi2g36534, Bradi2g36584, Bradi2g36592, Bradi2g36600, Bradi2g36640, Bradi2g36647, Bradi2g36687, Bradi2g36772, Bradi2g36790, Bradi2g36920, Bradi2g36960, Bradi2g37100, Bradi2g37200, Bradi2g37210, Bradi2g37230, Bradi2g37350, Bradi2g37380, Bradi2g37400, Bradi2g37460, Bradi2g37470, Bradi2g37487, Bradi2g37512, Bradi2g37517, Bradi2g37521, Bradi2g37540,
Bradi2g37570, Bradi2g37576, Bradi2g37580, Bradi2g37587, Bradi2g37621, Bradi2g37670, Bradi2g37740, Bradi2g37795, Bradi2g37800, Bradi2g37817, Bradi2g37902, Bradi2g37911, Bradi2g37920, Bradi2g38010, Bradi2g38040, Bradi2g38114, Bradi2g38150, Bradi2g38192, Bradi2g38205, Bradi2g38230, Bradi2g38254, Bradi2g38275, Bradi2g38295, Bradi2g38357, Bradi2g38400,
Bradi2g38410, Bradi2g38413, Bradi2g38420, Bradi2g38453, Bradi2g38470, Bradi2g38481, Bradi2g38520, Bradi2g38540, Bradi2g38547, Bradi2g38552, Bradi2g38590, Bradi2g38610, Bradi2g38731, Bradi2g38737, Bradi2g38750, Bradi2g38755, Bradi2g38770, Bradi2g38833, Bradi2g38839, Bradi2g38877, Bradi2g38910, Bradi2g38960, Bradi2g39041, Bradi2g39091, Bradi2g39097,
Bradi2g39170, Bradi2g39230, Bradi2g39240, Bradi2g39300, Bradi2g39361, Bradi2g39470, Bradi2g39489, Bradi2g39491, Bradi2g39505, Bradi2g39590, Bradi2g39610, Bradi2g39622, Bradi2g39641, Bradi2g39648, Bradi2g39740, Bradi2g39865, Bradi2g39911, Bradi2g39940, Bradi2g39970, Bradi2g39985, Bradi2g39990, Bradi2g40000, Bradi2g40046, Bradi2g40052, Bradi2g40090,
Bradi2g40130, Bradi2g40470, Bradi2g40473, Bradi2g40513, Bradi2g40533, Bradi2g40620, Bradi2g40640, Bradi2g40720, Bradi2g40760, Bradi2g40830, Bradi2g40850, Bradi2g40920, Bradi2g40950, Bradi2g41170, Bradi2g41237, Bradi2g41240, Bradi2g41270, Bradi2g41350, Bradi2g41470, Bradi2g41490, Bradi2g41640, Bradi2g41660, Bradi2g41685, Bradi2g41890, Bradi2g41950,
Bradi2g42010, Bradi2g42017, Bradi2g42030, Bradi2g42040, Bradi2g42050, Bradi2g42143, Bradi2g42180, Bradi2g42227, Bradi2g42310, Bradi2g42360, Bradi2g42430, Bradi2g42460, Bradi2g42480, Bradi2g42500, Bradi2g42508, Bradi2g42530, Bradi2g42613, Bradi2g42641, Bradi2g42730, Bradi2g42790, Bradi2g42866, Bradi2g42897, Bradi2g42902, Bradi2g42950, Bradi2g42997,
Bradi2g43035, Bradi2g43084, Bradi2g43150, Bradi2g43320, Bradi2g43357, Bradi2g43362, Bradi2g43470, Bradi2g43491, Bradi2g43590, Bradi2g43640, Bradi2g43670, Bradi2g43840, Bradi2g43857, Bradi2g43910, Bradi2g44035, Bradi2g44095, Bradi2g44160, Bradi2g44190, Bradi2g44280, Bradi2g44340, Bradi2g44450, Bradi2g44830, Bradi2g44970, Bradi2g45006, Bradi2g45086,
Bradi2g45190, Bradi2g45200, Bradi2g45231, Bradi2g45380, Bradi2g45390, Bradi2g45635, Bradi2g45670, Bradi2g45710, Bradi2g45830, Bradi2g45900, Bradi2g46107, Bradi2g46180, Bradi2g46266, Bradi2g46277, Bradi2g46298, Bradi2g46350, Bradi2g46380, Bradi2g46390, Bradi2g46427, Bradi2g46527, Bradi2g46980, Bradi2g47250, Bradi2g47260, Bradi2g47290, Bradi2g47343,
Bradi2g47345, Bradi2g47360, Bradi2g47436, Bradi2g47440, Bradi2g47480, Bradi2g47510, Bradi2g47520, Bradi2g47530, Bradi2g47800, Bradi2g47952, Bradi2g48030, Bradi2g48070, Bradi2g48160, Bradi2g48367, Bradi2g48414, Bradi2g48431, Bradi2g48433, Bradi2g48440, Bradi2g48663, Bradi2g48720, Bradi2g48820, Bradi2g48830, Bradi2g48850, Bradi2g48870, Bradi2g48930,
Bradi2g49085, Bradi2g49196, Bradi2g49257, Bradi2g49310, Bradi2g49340, Bradi2g49400, Bradi2g49412, Bradi2g49430, Bradi2g49850, Bradi2g49930, Bradi2g50056, Bradi2g50060, Bradi2g50125, Bradi2g50330, Bradi2g50340, Bradi2g50380, Bradi2g50520, Bradi2g50526, Bradi2g50590, Bradi2g50610, Bradi2g50710, Bradi2g50790, Bradi2g50800, Bradi2g50840, Bradi2g50967,
Bradi2g51017, Bradi2g51110, Bradi2g51126, Bradi2g51221, Bradi2g51331, Bradi2g51430, Bradi2g51530, Bradi2g51565, Bradi2g51596, Bradi2g51630, Bradi2g51755, Bradi2g51760, Bradi2g51842, Bradi2g52095, Bradi2g52101, Bradi2g52500, Bradi2g52530, Bradi2g52683, Bradi2g52686, Bradi2g52700, Bradi2g52720, Bradi2g52803, Bradi2g52860, Bradi2g52890, Bradi2g53020,
Bradi2g53060, Bradi2g53082, Bradi2g53130, Bradi2g53150, Bradi2g53425, Bradi2g53450, Bradi2g53470, Bradi2g53890, Bradi2g53990, Bradi2g54033, Bradi2g54100, Bradi2g54200, Bradi2g54206, Bradi2g54360, Bradi2g54367, Bradi2g54460, Bradi2g54585, Bradi2g54595, Bradi2g54745, Bradi2g55010, Bradi2g55100, Bradi2g55292, Bradi2g55340, Bradi2g55580, Bradi2g55590,
Bradi2g55692, Bradi2g55740, Bradi2g55807, Bradi2g55840, Bradi2g55860, Bradi2g55935, Bradi2g56033, Bradi2g56070, Bradi2g56267, Bradi2g56281, Bradi2g56422, Bradi2g56435, Bradi2g56440, Bradi2g56690, Bradi2g56711, Bradi2g56717, Bradi2g56780, Bradi2g56826, Bradi2g56840, Bradi2g56865, Bradi2g56910, Bradi2g57170, Bradi2g57250, Bradi2g57317, Bradi2g57380,
Bradi2g57473, Bradi2g57640, Bradi2g57697, Bradi2g57777, Bradi2g57827, Bradi2g57850, Bradi2g57900, Bradi2g57910, Bradi2g57952, Bradi2g57967, Bradi2g58000, Bradi2g58016, Bradi2g58390, Bradi2g58460, Bradi2g58560, Bradi2g58562, Bradi2g58742, Bradi2g58860, Bradi2g58887, Bradi2g58917, Bradi2g58967, Bradi2g59057, Bradi2g59096, Bradi2g59127, Bradi2g59210,
Bradi2g59226, Bradi2g59240, Bradi2g59332, Bradi2g59335, Bradi2g59370, Bradi2g59380, Bradi2g59580, Bradi2g59650, Bradi2g59710, Bradi2g59720, Bradi2g59775, Bradi2g59836, Bradi2g59967, Bradi2g59980, Bradi2g59990, Bradi2g60057, Bradi2g60150, Bradi2g60240, Bradi2g60331, Bradi2g60350, Bradi2g60357, Bradi2g60390, Bradi2g60395, Bradi2g60426, Bradi2g60521,
Bradi2g60536, Bradi2g60541, Bradi2g60570, Bradi2g60597, Bradi2g60620, Bradi2g60720, Bradi2g60770, Bradi2g60850, Bradi2g60898, Bradi2g60904, Bradi2g60940, Bradi2g60960, Bradi2g61070, Bradi2g61100, Bradi2g61110, Bradi2g61140, Bradi2g61180, Bradi2g61270, Bradi2g61300, Bradi2g61340, Bradi2g61365, Bradi2g61400, Bradi2g61410, Bradi2g61430, Bradi2g61436,
Bradi2g61480, Bradi2g61580, Bradi2g61626, Bradi2g61631, Bradi2g61640, Bradi2g61670, Bradi2g61683, Bradi2g61714, Bradi2g61767, Bradi2g61842, Bradi2g62078, Bradi2g62095, Bradi2g62098, Bradi2g62110, Bradi2g62122, Bradi2g62150, Bradi2g62165, Bradi2g62280, Bradi2g62290, Bradi2g62310, Bradi2g62330, Bradi2g62341, Bradi2g62350, Bradi2g62380, Bradi2g62450,
Bradi2g62470, Bradi2g62572, Bradi2g62630, Bradi2g62641, Bradi2g62690, Bradi2g62697, Bradi2g62710, Bradi2g62720, Bradi2g62790, Bradi3g00066, Bradi3g00158, Bradi3g00184, Bradi3g00220, Bradi3g00245, Bradi3g00250, Bradi3g00430, Bradi3g00440, Bradi3g00540, Bradi3g00610, Bradi3g00721, Bradi3g00757, Bradi3g00762, Bradi3g00767, Bradi3g00852, Bradi3g00857,
Bradi3g00900, Bradi3g00910, Bradi3g00942, Bradi3g00945, Bradi3g01070, Bradi3g01087, Bradi3g01116, Bradi3g01143, Bradi3g01190, Bradi3g01310, Bradi3g01330, Bradi3g01360, Bradi3g01520, Bradi3g01540, Bradi3g01550, Bradi3g01560, Bradi3g01750, Bradi3g01770, Bradi3g01810, Bradi3g01837, Bradi3g01930, Bradi3g01960, Bradi3g02010, Bradi3g02036, Bradi3g02077,
Bradi3g02160, Bradi3g02170, Bradi3g02190, Bradi3g02200, Bradi3g02330, Bradi3g02390, Bradi3g02420, Bradi3g02427, Bradi3g02461, Bradi3g02520, Bradi3g02570, Bradi3g02590, Bradi3g02600, Bradi3g02606, Bradi3g02660, Bradi3g02700, Bradi3g02708, Bradi3g02710, Bradi3g02782, Bradi3g02806, Bradi3g02810, Bradi3g02860, Bradi3g02950, Bradi3g02960, Bradi3g02980,
Bradi3g02990, Bradi3g03010, Bradi3g03030, Bradi3g03040, Bradi3g03140, Bradi3g03188, Bradi3g03192, Bradi3g03270, Bradi3g03330, Bradi3g03350, Bradi3g03370, Bradi3g03526, Bradi3g03532, Bradi3g03544, Bradi3g03562, Bradi3g03570, Bradi3g03627, Bradi3g03753, Bradi3g03790, Bradi3g03840, Bradi3g03870, Bradi3g03900, Bradi3g03926, Bradi3g03953, Bradi3g04040,
Bradi3g04090, Bradi3g04170, Bradi3g04220, Bradi3g04223, Bradi3g04330, Bradi3g04370, Bradi3g04375, Bradi3g04381, Bradi3g04391, Bradi3g04395, Bradi3g04430, Bradi3g04517, Bradi3g04580, Bradi3g04630, Bradi3g04860, Bradi3g04890, Bradi3g04953, Bradi3g04960, Bradi3g05010, Bradi3g05020, Bradi3g05150, Bradi3g05160, Bradi3g05170, Bradi3g05206, Bradi3g05253,
Bradi3g05270, Bradi3g05286, Bradi3g05300, Bradi3g05351, Bradi3g05360, Bradi3g05400, Bradi3g05420, Bradi3g05510, Bradi3g05530, Bradi3g05540, Bradi3g05560, Bradi3g05590, Bradi3g05611, Bradi3g05620, Bradi3g05685, Bradi3g05720, Bradi3g05760, Bradi3g05800, Bradi3g05960, Bradi3g05970, Bradi3g05977, Bradi3g06000, Bradi3g06010, Bradi3g06020, Bradi3g06024,
Bradi3g06040, Bradi3g06160, Bradi3g06193, Bradi3g06260, Bradi3g06360, Bradi3g06402, Bradi3g06410, Bradi3g06420, Bradi3g06430, Bradi3g06472, Bradi3g06566, Bradi3g06630, Bradi3g06665, Bradi3g06680, Bradi3g06695, Bradi3g06847, Bradi3g06860, Bradi3g06910, Bradi3g06911, Bradi3g06914, Bradi3g06915, Bradi3g06990, Bradi3g07090, Bradi3g07140, Bradi3g07247,
Bradi3g07350, Bradi3g07360, Bradi3g07480, Bradi3g07775, Bradi3g07785, Bradi3g07910, Bradi3g07940, Bradi3g08040, Bradi3g08070, Bradi3g08075, Bradi3g08090, Bradi3g08110, Bradi3g08115, Bradi3g08127, Bradi3g08150, Bradi3g08180, Bradi3g08190, Bradi3g08270, Bradi3g08310, Bradi3g08356, Bradi3g08380, Bradi3g08407, Bradi3g08480, Bradi3g08557, Bradi3g08575,
Bradi3g08610, Bradi3g08651, Bradi3g08961, Bradi3g08974, Bradi3g09000, Bradi3g09005, Bradi3g09037, Bradi3g09150, Bradi3g09230, Bradi3g09470, Bradi3g09520, Bradi3g09530, Bradi3g09532, Bradi3g09540, Bradi3g09612, Bradi3g09625, Bradi3g09702, Bradi3g09760, Bradi3g09830, Bradi3g09840, Bradi3g09890, Bradi3g10105, Bradi3g10110, Bradi3g10140, Bradi3g10150,
Bradi3g10180, Bradi3g10210, Bradi3g10220, Bradi3g10350, Bradi3g10413, Bradi3g10487, Bradi3g10572, Bradi3g10605, Bradi3g10630, Bradi3g10680, Bradi3g10750, Bradi3g10760, Bradi3g10770, Bradi3g10773, Bradi3g10787, Bradi3g10802, Bradi3g10845, Bradi3g10865, Bradi3g10872, Bradi3g10941, Bradi3g10985, Bradi3g10990, Bradi3g11004, Bradi3g11019, Bradi3g11024,
Bradi3g11042, Bradi3g11050, Bradi3g11203, Bradi3g11205, Bradi3g11270, Bradi3g11320, Bradi3g11353, Bradi3g11370, Bradi3g11507, Bradi3g11823, Bradi3g11870, Bradi3g11990, Bradi3g12030, Bradi3g12242, Bradi3g12510, Bradi3g12567, Bradi3g12585, Bradi3g12627, Bradi3g12640, Bradi3g12650, Bradi3g12660, Bradi3g12690, Bradi3g12696, Bradi3g12750, Bradi3g12760,
Bradi3g12805, Bradi3g12860, Bradi3g12880, Bradi3g12883, Bradi3g12887, Bradi3g12910, Bradi3g12925, Bradi3g13020, Bradi3g13027, Bradi3g13080, Bradi3g13090, Bradi3g13130, Bradi3g13155, Bradi3g13170, Bradi3g13190, Bradi3g13210, Bradi3g13260, Bradi3g13270, Bradi3g13275, Bradi3g13320, Bradi3g13380, Bradi3g13384, Bradi3g13397, Bradi3g13431, Bradi3g13435,
Bradi3g13440, Bradi3g13450, Bradi3g13540, Bradi3g13560, Bradi3g13570, Bradi3g13590, Bradi3g13640, Bradi3g13660, Bradi3g13680, Bradi3g13727, Bradi3g13740, Bradi3g13820, Bradi3g13827, Bradi3g13860, Bradi3g13880, Bradi3g13892, Bradi3g13940, Bradi3g13950, Bradi3g13980, Bradi3g14000, Bradi3g14023, Bradi3g14026, Bradi3g14030, Bradi3g14120, Bradi3g14127,
Bradi3g14200, Bradi3g14290, Bradi3g14317, Bradi3g14440, Bradi3g14450, Bradi3g14658, Bradi3g14662, Bradi3g14740, Bradi3g14785, Bradi3g14790, Bradi3g14884, Bradi3g14889, Bradi3g14891, Bradi3g14943, Bradi3g14950, Bradi3g14976, Bradi3g15060, Bradi3g15125, Bradi3g15190, Bradi3g15200, Bradi3g15290, Bradi3g15300, Bradi3g15301, Bradi3g15302, Bradi3g15380,
Bradi3g15400, Bradi3g15440, Bradi3g15510, Bradi3g15591, Bradi3g15650, Bradi3g15765, Bradi3g15837, Bradi3g15900, Bradi3g16030, Bradi3g16040, Bradi3g16103, Bradi3g16130, Bradi3g16150, Bradi3g16270, Bradi3g16280, Bradi3g16307, Bradi3g16340, Bradi3g16400, Bradi3g16427, Bradi3g16460, Bradi3g16500, Bradi3g16522, Bradi3g16610, Bradi3g16640, Bradi3g16657,
Bradi3g16670, Bradi3g16758, Bradi3g16767, Bradi3g16820, Bradi3g16834, Bradi3g16895, Bradi3g16920, Bradi3g16980, Bradi3g16990, Bradi3g17000, Bradi3g17050, Bradi3g17077, Bradi3g17300, Bradi3g17302, Bradi3g17308, Bradi3g17316, Bradi3g17318, Bradi3g17353, Bradi3g17357, Bradi3g17390, Bradi3g17398, Bradi3g17399, Bradi3g17410, Bradi3g17417, Bradi3g17460,
Bradi3g17560, Bradi3g17590, Bradi3g17630, Bradi3g17759, Bradi3g17776, Bradi3g17836, Bradi3g17920, Bradi3g17930, Bradi3g17950, Bradi3g17956, Bradi3g17992, Bradi3g18077, Bradi3g18100, Bradi3g18130, Bradi3g18150, Bradi3g18256, Bradi3g18271, Bradi3g18312, Bradi3g18330, Bradi3g18335, Bradi3g18523, Bradi3g18527, Bradi3g18615, Bradi3g18618, Bradi3g18750,
Bradi3g18775, Bradi3g18907, Bradi3g19060, Bradi3g19077, Bradi3g19100, Bradi3g19165, Bradi3g19210, Bradi3g19233, Bradi3g19247, Bradi3g19280, Bradi3g19300, Bradi3g19380, Bradi3g19386, Bradi3g19430, Bradi3g19490, Bradi3g19611, Bradi3g19620, Bradi3g19640, Bradi3g19710, Bradi3g19712, Bradi3g19722, Bradi3g19836, Bradi3g19850, Bradi3g19875, Bradi3g19927,
Bradi3g20070, Bradi3g20110, Bradi3g20160, Bradi3g20560, Bradi3g20603, Bradi3g20620, Bradi3g20645, Bradi3g20790, Bradi3g20796, Bradi3g20864, Bradi3g21000, Bradi3g21094, Bradi3g21150, Bradi3g21203, Bradi3g21206, Bradi3g21245, Bradi3g21272, Bradi3g21274, Bradi3g21337, Bradi3g21390, Bradi3g21440, Bradi3g21460, Bradi3g21463, Bradi3g21465, Bradi3g21466,
Bradi3g21468, Bradi3g21490, Bradi3g21500, Bradi3g21541, Bradi3g21562, Bradi3g21580, Bradi3g21690, Bradi3g21990, Bradi3g22115, Bradi3g22140, Bradi3g22190, Bradi3g22307, Bradi3g22342, Bradi3g22400, Bradi3g22420, Bradi3g22426, Bradi3g22430, Bradi3g22472, Bradi3g22480, Bradi3g22495, Bradi3g22550, Bradi3g22560, Bradi3g22687, Bradi3g22765, Bradi3g22796,
Bradi3g22880, Bradi3g22920, Bradi3g23195, Bradi3g23235, Bradi3g23300, Bradi3g23330, Bradi3g23341, Bradi3g23365, Bradi3g23633, Bradi3g23841, Bradi3g24425, Bradi3g24650, Bradi3g24690, Bradi3g24696, Bradi3g24715, Bradi3g25376, Bradi3g25586, Bradi3g25594, Bradi3g25597, Bradi3g25633, Bradi3g25664, Bradi3g25746, Bradi3g25895, Bradi3g25919, Bradi3g26040,
Bradi3g26147, Bradi3g26160, Bradi3g26221, Bradi3g26630, Bradi3g26670, Bradi3g26710, Bradi3g26827, Bradi3g26900, Bradi3g26910, Bradi3g26944, Bradi3g27027, Bradi3g27071, Bradi3g27110, Bradi3g27170, Bradi3g27180, Bradi3g27210, Bradi3g27215, Bradi3g27240, Bradi3g27486, Bradi3g27489, Bradi3g27561, Bradi3g27600, Bradi3g27625, Bradi3g27660, Bradi3g27740,
Bradi3g27760, Bradi3g27790, Bradi3g27822, Bradi3g27825, Bradi3g27912, Bradi3g27933, Bradi3g28003, Bradi3g28030, Bradi3g28060, Bradi3g28070, Bradi3g28088, Bradi3g28110, Bradi3g28130, Bradi3g28237, Bradi3g28270, Bradi3g28300, Bradi3g28362, Bradi3g28367, Bradi3g28405, Bradi3g28430, Bradi3g28513, Bradi3g28540, Bradi3g28555, Bradi3g28560, Bradi3g28700,
Bradi3g28747, Bradi3g28775, Bradi3g28787, Bradi3g28834, Bradi3g28838, Bradi3g28870, Bradi3g28881, Bradi3g28890, Bradi3g28895, Bradi3g28933, Bradi3g28937, Bradi3g28970, Bradi3g28990, Bradi3g29100, Bradi3g29112, Bradi3g29146, Bradi3g29200, Bradi3g29293, Bradi3g29333, Bradi3g29350, Bradi3g29430, Bradi3g29465, Bradi3g29483, Bradi3g29504, Bradi3g29516,
Bradi3g29540, Bradi3g29600, Bradi3g29620, Bradi3g29638, Bradi3g29650, Bradi3g29730, Bradi3g29810, Bradi3g29821, Bradi3g29826, Bradi3g29847, Bradi3g29870, Bradi3g29890, Bradi3g29960, Bradi3g29980, Bradi3g30017, Bradi3g30070, Bradi3g30100, Bradi3g30127, Bradi3g30140, Bradi3g30150, Bradi3g30165, Bradi3g30265, Bradi3g30300, Bradi3g30457, Bradi3g30470,
Bradi3g30530, Bradi3g30560, Bradi3g30580, Bradi3g30640, Bradi3g30651, Bradi3g30655, Bradi3g30660, Bradi3g30721, Bradi3g30723, Bradi3g30795, Bradi3g30800, Bradi3g30810, Bradi3g30825, Bradi3g30890, Bradi3g31100, Bradi3g31350, Bradi3g31370, Bradi3g31390, Bradi3g31415, Bradi3g31460, Bradi3g31500, Bradi3g31534, Bradi3g31541, Bradi3g31677, Bradi3g31880,
Bradi3g31920, Bradi3g32020, Bradi3g32027, Bradi3g32086, Bradi3g32140, Bradi3g32200, Bradi3g32240, Bradi3g32250, Bradi3g32255, Bradi3g32330, Bradi3g32382, Bradi3g32420, Bradi3g32490, Bradi3g32580, Bradi3g32583, Bradi3g32605, Bradi3g32653, Bradi3g32730, Bradi3g32793, Bradi3g32800, Bradi3g32873, Bradi3g32890, Bradi3g32910, Bradi3g32922, Bradi3g32980,
Bradi3g33217, Bradi3g33254, Bradi3g33320, Bradi3g33341, Bradi3g33350, Bradi3g33400, Bradi3g33440, Bradi3g33490, Bradi3g33600, Bradi3g33612, Bradi3g33650, Bradi3g33670, Bradi3g33716, Bradi3g33726, Bradi3g33730, Bradi3g33740, Bradi3g33760, Bradi3g33790, Bradi3g33820, Bradi3g33850, Bradi3g33885, Bradi3g33910, Bradi3g33993, Bradi3g33996, Bradi3g34060,
Bradi3g34102, Bradi3g34160, Bradi3g34191, Bradi3g34220, Bradi3g34235, Bradi3g34240, Bradi3g34250, Bradi3g34280, Bradi3g34290, Bradi3g34295, Bradi3g34320, Bradi3g34350, Bradi3g34400, Bradi3g34410, Bradi3g34495, Bradi3g34500, Bradi3g34524, Bradi3g34557, Bradi3g34590, Bradi3g34612, Bradi3g34615, Bradi3g34653, Bradi3g34765, Bradi3g34771, Bradi3g34780,
Bradi3g34810, Bradi3g34835, Bradi3g34860, Bradi3g34870, Bradi3g34890, Bradi3g34950, Bradi3g34980, Bradi3g35007, Bradi3g35137, Bradi3g35170, Bradi3g35197, Bradi3g35257, Bradi3g35270, Bradi3g35295, Bradi3g35300, Bradi3g35540, Bradi3g35560, Bradi3g35570, Bradi3g35590, Bradi3g35614, Bradi3g35617, Bradi3g35640, Bradi3g35720, Bradi3g35732, Bradi3g35800,
Bradi3g35860, Bradi3g35900, Bradi3g35948, Bradi3g36174, Bradi3g36250, Bradi3g36347, Bradi3g36390, Bradi3g36397, Bradi3g36430, Bradi3g36493, Bradi3g36520, Bradi3g36530, Bradi3g36570, Bradi3g36590, Bradi3g36630, Bradi3g36693, Bradi3g36710, Bradi3g36860, Bradi3g36887, Bradi3g36970, Bradi3g37000, Bradi3g37060, Bradi3g37090, Bradi3g37156, Bradi3g37171,
Bradi3g37216, Bradi3g37225, Bradi3g37290, Bradi3g37300, Bradi3g37470, Bradi3g37488, Bradi3g37500, Bradi3g37570, Bradi3g37580, Bradi3g37600, Bradi3g37620, Bradi3g37650, Bradi3g37745, Bradi3g37900, Bradi3g37920, Bradi3g37930, Bradi3g38006, Bradi3g38010, Bradi3g38150, Bradi3g38169, Bradi3g38200, Bradi3g38227, Bradi3g38277, Bradi3g38385, Bradi3g38591,
Bradi3g38592, Bradi3g38596, Bradi3g38630, Bradi3g38702, Bradi3g38708, Bradi3g38714, Bradi3g38777, Bradi3g38820, Bradi3g38870, Bradi3g38930, Bradi3g39010, Bradi3g39050, Bradi3g39177, Bradi3g39203, Bradi3g39255, Bradi3g39270, Bradi3g39276, Bradi3g39280, Bradi3g39300, Bradi3g39320, Bradi3g39392, Bradi3g39627, Bradi3g39640, Bradi3g39730, Bradi3g39740,
Bradi3g39790, Bradi3g39820, Bradi3g39870, Bradi3g39891, Bradi3g40041, Bradi3g40045, Bradi3g40070, Bradi3g40085, Bradi3g40230, Bradi3g40240, Bradi3g40343, Bradi3g40357, Bradi3g40370, Bradi3g40377, Bradi3g40382, Bradi3g40384, Bradi3g40395, Bradi3g40400, Bradi3g40420, Bradi3g40470, Bradi3g40660, Bradi3g40700, Bradi3g40720, Bradi3g40770, Bradi3g40855,
Bradi3g40870, Bradi3g40880, Bradi3g40930, Bradi3g40994, Bradi3g40998, Bradi3g41060, Bradi3g41117, Bradi3g41190, Bradi3g41205, Bradi3g41282, Bradi3g41320, Bradi3g41350, Bradi3g41393, Bradi3g41400, Bradi3g41430, Bradi3g41490, Bradi3g41500, Bradi3g41520, Bradi3g41540, Bradi3g41590, Bradi3g41596, Bradi3g41600, Bradi3g41732, Bradi3g41760, Bradi3g41834,
Bradi3g41890, Bradi3g41920, Bradi3g41950, Bradi3g42150, Bradi3g42180, Bradi3g42330, Bradi3g42390, Bradi3g42440, Bradi3g42650, Bradi3g42714, Bradi3g42716, Bradi3g42740, Bradi3g42760, Bradi3g42780, Bradi3g42810, Bradi3g42884, Bradi3g42930, Bradi3g42933, Bradi3g42937, Bradi3g42950, Bradi3g42960, Bradi3g42965, Bradi3g42980, Bradi3g43120, Bradi3g43290,
Bradi3g43300, Bradi3g43330, Bradi3g43420, Bradi3g43450, Bradi3g43510, Bradi3g43530, Bradi3g43536, Bradi3g43552, Bradi3g43560, Bradi3g43601, Bradi3g43692, Bradi3g43694, Bradi3g43696, Bradi3g43700, Bradi3g43760, Bradi3g43780, Bradi3g43810, Bradi3g43890, Bradi3g44071, Bradi3g44167, Bradi3g44175, Bradi3g44194, Bradi3g44255, Bradi3g44260, Bradi3g44276,
Bradi3g44290, Bradi3g44330, Bradi3g44341, Bradi3g44376, Bradi3g44410, Bradi3g44430, Bradi3g44460, Bradi3g44530, Bradi3g44570, Bradi3g44630, Bradi3g44640, Bradi3g44677, Bradi3g44713, Bradi3g44717, Bradi3g44770, Bradi3g44820, Bradi3g44860, Bradi3g44905, Bradi3g44920, Bradi3g45010, Bradi3g45113, Bradi3g45130, Bradi3g45140, Bradi3g45162, Bradi3g45200,
Bradi3g45281, Bradi3g45320, Bradi3g45367, Bradi3g45373, Bradi3g45403, Bradi3g45410, Bradi3g45420, Bradi3g45434, Bradi3g45441, Bradi3g45535, Bradi3g45582, Bradi3g45590, Bradi3g45607, Bradi3g45620, Bradi3g45710, Bradi3g45770, Bradi3g45820, Bradi3g45850, Bradi3g45860, Bradi3g45880, Bradi3g45940, Bradi3g45990, Bradi3g46020, Bradi3g46030, Bradi3g46033,
Bradi3g46040, Bradi3g46060, Bradi3g46066, Bradi3g46100, Bradi3g46122, Bradi3g46136, Bradi3g46140, Bradi3g46151, Bradi3g46225, Bradi3g46230, Bradi3g46370, Bradi3g46390, Bradi3g46440, Bradi3g46460, Bradi3g46470, Bradi3g46490, Bradi3g46657, Bradi3g46737, Bradi3g46760, Bradi3g46820, Bradi3g46965, Bradi3g46980, Bradi3g47015, Bradi3g47021, Bradi3g47027,
Bradi3g47140, Bradi3g47170, Bradi3g47190, Bradi3g47261, Bradi3g47270, Bradi3g47340, Bradi3g47360, Bradi3g47364, Bradi3g47371, Bradi3g47390, Bradi3g47410, Bradi3g47445, Bradi3g47480, Bradi3g47500, Bradi3g47537, Bradi3g47550, Bradi3g47560, Bradi3g47610, Bradi3g47624, Bradi3g47627, Bradi3g47640, Bradi3g47652, Bradi3g47660, Bradi3g47760, Bradi3g47920
